Organism: Myripristis murdjan. Proteins placed by automatic annotation (unreviewed entries).

Member: cholesterol 7-desaturase (EC 1.14.19.21). Genes: zgc:92275 (A0A667YIA0)
  cholesterol + NADPH + O2 + H(+) = 7-dehydrocholesterol + NADP(+) + 2 H2O [RHEA:45024]
  cholesterol + NADH + O2 + H(+) = 7-dehydrocholesterol + NAD(+) + 2 H2O [RHEA:51644]

Pathway: dafachronic acid biosynthesis (steroid hormone biosynthesis) in Myripristis murdjan.
